EMBL GEMs Streptomyces uncialis DCA2648: Membrane Lipid Metabolism
Organism: Streptomyces uncialis DCA2648
53 reactions and 37 genes.
The model file names no subsystems; reactions are grouped by the subsystem or pathway that their identifiers have in BiGG, VMH, KEGG or MetaCyc, so a group may be only a fragment of its pathway.

1. Acyl-CoA dehydrogenase (butanoyl-CoA), EC 1.3.99.3
   Butanoyl-CoA + FAD ⇌ Crotonoyl-CoA + FADH2  (cytosol)
   Genes: OG711_RS19710 [WP_073782782_1] or WP_073783926.1 or OG711_RS36965 [WP_073788272_1] or OG711_RS07290 [WP_073790234_1] or WP_073793813.1 or OG711_RS36080 [WP_079184643_1]

2. 3-hydroxyacyl-CoA dehydratase (3-hydroxybutanoyl-CoA), EC 4.2.1.55
   (S)-3-Hydroxybutanoyl-CoA ⇌ Crotonoyl-CoA + H2O  (cytosol)
   Genes: OG711_RS06570 [WP_073782401_1] or OG711_RS14940 [WP_073784191_1] or chcB [WP_073784634_1] or OG711_RS10030 [WP_073789511_1] or WP_073789674.1 or WP_073789876.1 or WP_073790670.1 or OG711_RS12015 [WP_073793122_1]

3. Acyl-CoA dehydrogenase (hexanoyl-CoA), EC 1.3.99.3
   FAD + Hexanoyl-CoA (n-C6:0CoA) ⇌ FADH2 + Trans-Hex-2-enoyl-CoA  (cytosol)
   Genes: OG711_RS19710 [WP_073782782_1] or WP_073783926.1 or OG711_RS36965 [WP_073788272_1] or OG711_RS07290 [WP_073790234_1] or WP_073793813.1 or OG711_RS36080 [WP_079184643_1]

4. 3-hydroxyacyl-CoA dehydratase (3-hydroxyhexanoyl-CoA), EC 4.2.1.74
   (S)-3-Hydroxyhexanoyl-CoA ⇌ H2O + Trans-Hex-2-enoyl-CoA  (cytosol)
   Genes: OG711_RS06570 [WP_073782401_1] or OG711_RS14940 [WP_073784191_1] or chcB [WP_073784634_1] or OG711_RS10030 [WP_073789511_1] or WP_073789674.1 or WP_073789876.1 or WP_073790670.1 or OG711_RS12015 [WP_073793122_1]

5. Acyl-CoA dehydrogenase (octanoyl-CoA), EC 1.3.99.3
   FAD + Octanoyl-CoA (n-C8:0CoA) ⇌ FADH2 + Trans-Oct-2-enoyl-CoA  (cytosol)
   Genes: OG711_RS19710 [WP_073782782_1] or WP_073783926.1 or OG711_RS36965 [WP_073788272_1] or OG711_RS07290 [WP_073790234_1] or OG711_RS36080 [WP_079184643_1]

6. 3-hydroxyacyl-CoA dehydratase (3-hydroxyoctanoyl-CoA), EC 4.2.1.74
   (S)-3-Hydroxyoctanoyl-CoA ⇌ H2O + Trans-Oct-2-enoyl-CoA  (cytosol)
   Genes: OG711_RS06570 [WP_073782401_1] or OG711_RS14940 [WP_073784191_1] or chcB [WP_073784634_1] or OG711_RS10030 [WP_073789511_1] or WP_073789674.1 or WP_073789876.1 or WP_073790670.1 or OG711_RS12015 [WP_073793122_1]

7. Acyl-CoA dehydrogenase (dodecanoyl-CoA), EC 1.3.99.3
   Dodecanoyl-CoA (n-C12:0CoA) + FAD → Trans-Dodec-2-enoyl-CoA + FADH2  (cytosol)
   Genes: OG711_RS19710 [WP_073782782_1] or WP_073783926.1 or OG711_RS36965 [WP_073788272_1] or OG711_RS07290 [WP_073790234_1] or OG711_RS36080 [WP_079184643_1]

8. 3-hydroxyacyl-CoA dehydratase (3-hydroxydodecanoyl-CoA), EC 4.2.1.74
   (S)-3-Hydroxydodecanoyl-CoA ⇌ Trans-Dodec-2-enoyl-CoA + H2O  (cytosol)
   Genes: OG711_RS06570 [WP_073782401_1] or chcB [WP_073784634_1] or OG711_RS10030 [WP_073789511_1] or WP_073789674.1 or WP_073789876.1 or WP_073790670.1 or OG711_RS12015 [WP_073793122_1]

9. Acyl-CoA dehydrogenase (tetradecanoyl-CoA), EC 1.3.99.3
   FAD + Tetradecanoyl-CoA (n-C14:0CoA) ⇌ FADH2 + Trans-Tetradec-2-enoyl-CoA  (cytosol)
   Genes: OG711_RS19710 [WP_073782782_1] or WP_073783926.1 or OG711_RS36965 [WP_073788272_1] or OG711_RS07290 [WP_073790234_1] or OG711_RS36080 [WP_079184643_1]

10. 3-cis-2-trans-enoyl-CoA isomerase, EC 5.3.3.8
   Tetradecenoyl-CoA (n-C14:1CoA) ⇌ Trans-Tetradec-2-enoyl-CoA  (cytosol)
   Genes: OG711_RS06570 [WP_073782401_1] or chcB [WP_073784634_1] or OG711_RS10030 [WP_073789511_1] or WP_073789674.1 or WP_073789876.1 or WP_073790670.1 or OG711_RS12015 [WP_073793122_1]

11. 3-hydroxyacyl-CoA dehydratase (3-hydroxytetradecanoyl-CoA), EC 4.2.1.74
   (S)-3-Hydroxytetradecanoyl-CoA ⇌ H2O + Trans-Tetradec-2-enoyl-CoA  (cytosol)
   Genes: OG711_RS06570 [WP_073782401_1] or OG711_RS14940 [WP_073784191_1] or chcB [WP_073784634_1] or OG711_RS10030 [WP_073789511_1] or WP_073789674.1 or WP_073789876.1 or WP_073790670.1 or OG711_RS12015 [WP_073793122_1]

12. Acyl-CoA dehydrogenase (octadecanoyl-CoA)
   FAD + Stearoyl-CoA (n-C18:0CoA) ⇌ FADH2 + Trans-Octadec-2-enoyl-CoA  (cytosol)
   Genes: OG711_RS19710 [WP_073782782_1] or WP_073783926.1 or OG711_RS36965 [WP_073788272_1] or OG711_RS07290 [WP_073790234_1] or OG711_RS36080 [WP_079184643_1]

13. 3-cis-2-trans-enoyl-CoA isomerase, EC 5.3.3.8
   Octadecenoyl-CoA (n-C18:1CoA) ⇌ Trans-Octadec-2-enoyl-CoA  (cytosol)
   Genes: OG711_RS06570 [WP_073782401_1] or chcB [WP_073784634_1] or OG711_RS10030 [WP_073789511_1] or WP_073789674.1 or WP_073789876.1 or WP_073790670.1 or OG711_RS12015 [WP_073793122_1]

14. 3-hydroxyacyl-CoA dehydratase (3-hydroxyoctadecanoyl-CoA), EC 4.2.1.134
   (S)-3-Hydroxyoctadecanoyl-CoA ⇌ H2O + Trans-Octadec-2-enoyl-CoA  (cytosol)
   Genes: OG711_RS06570 [WP_073782401_1] or chcB [WP_073784634_1] or OG711_RS10030 [WP_073789511_1] or WP_073789674.1 or WP_073789876.1 or WP_073790670.1 or OG711_RS12015 [WP_073793122_1]

15. 3-cis-2-trans-enoyl-CoA isomerase, EC 5.3.3.8
   Hexadecenoyl-CoA (n-C16:1CoA) ⇌ Trans-Hexadec-2-enoyl-CoA  (cytosol)
   Genes: OG711_RS06570 [WP_073782401_1] or chcB [WP_073784634_1] or OG711_RS10030 [WP_073789511_1] or WP_073789674.1 or WP_073789876.1 or WP_073790670.1 or OG711_RS12015 [WP_073793122_1]

16. Acyl-CoA dehydrogenase (hexadecanoyl-CoA), EC 1.3.99.3
   FAD + Palmitoyl-CoA (n-C16:0CoA) ⇌ FADH2 + Trans-Hexadec-2-enoyl-CoA  (cytosol)
   Genes: OG711_RS19710 [WP_073782782_1] or WP_073783926.1 or OG711_RS36965 [WP_073788272_1] or OG711_RS07290 [WP_073790234_1] or OG711_RS36080 [WP_079184643_1]

17. 3-hydroxyacyl-CoA dehydratase (3-hydroxyhexadecanoyl-CoA), EC 4.2.1.74
   (S)-3-Hydroxyhexadecanoyl-CoA ⇌ H2O + Trans-Hexadec-2-enoyl-CoA  (cytosol)
   Genes: OG711_RS06570 [WP_073782401_1] or OG711_RS14940 [WP_073784191_1] or chcB [WP_073784634_1] or OG711_RS10030 [WP_073789511_1] or WP_073789674.1 or WP_073789876.1 or WP_073790670.1 or OG711_RS12015 [WP_073793122_1]

18. Acetyl-CoA C-acetyltransferase, EC 2.3.1.9
   2 Acetyl-CoA ⇌ Acetoacetyl-CoA + CoA  (cytosol)
   Genes: OG711_RS06635 [WP_073782385_1] or WP_073785028.1 or WP_073787076.1 or OG711_RS09610 [WP_073789676_1] or WP_079184454.1

19. 3-hydroxyacyl-CoA dehydrogenase (acetoacetyl-CoA), EC 1.1.1.35
   Acetoacetyl-CoA + H+ + NADH ⇌ (S)-3-Hydroxybutanoyl-CoA + NAD+  (cytosol)
   Genes: WP_073785004.1 or WP_073785947.1 or WP_073789674.1 or WP_073790248.1

20. 3-hydroxyacyl-CoA dehydrogenase (acetoacetyl-CoA), EC 1.1.1.35
   (S)-3-Hydroxybutanoyl-CoA + NAD+ → Acetoacetyl-CoA + H+ + NADH  (cytosol)
   Genes: WP_073789674.1

21. 3-ketoacyl-CoA thiolase, EC 2.3.1.9
   Acetoacetyl-CoA + CoA → 2 Acetyl-CoA  (cytosol)
   Genes: OG711_RS09610 [WP_073789676_1]

22. Acetyl-CoA C-acyltransferase (butanoyl-CoA) (r), EC 2.3.1.9
   Acetyl-CoA + Butanoyl-CoA ⇌ 3-Oxohexanoyl-CoA + CoA  (cytosol)
   Genes: OG711_RS06635 [WP_073782385_1] or OG711_RS16090 [WP_073783882_1] or OG711_RS09610 [WP_073789676_1]

23. 3-hydroxyacyl-CoA dehydrogenase (3-oxohexanoyl-CoA), EC 1.1.1.35
   3-Oxohexanoyl-CoA + H+ + NADH ⇌ (S)-3-Hydroxyhexanoyl-CoA + NAD+  (cytosol)
   Genes: WP_073785004.1 or WP_073785947.1 or WP_073789674.1 or WP_073790248.1

24. 3-hydroxyacyl-CoA dehydrogenase (3-oxohexanoyl-CoA), EC 1.1.1.35
   (S)-3-Hydroxyhexanoyl-CoA + NAD+ → 3-Oxohexanoyl-CoA + H+ + NADH  (cytosol)
   Genes: WP_073789674.1

25. Acetyl-CoA C-acyltransferase (hexanoyl-CoA) (r), EC 2.3.1.9
   Acetyl-CoA + Hexanoyl-CoA (n-C6:0CoA) ⇌ 3-Oxooctanoyl-CoA + CoA  (cytosol)
   Genes: OG711_RS06635 [WP_073782385_1] or OG711_RS16090 [WP_073783882_1] or OG711_RS09610 [WP_073789676_1]

26. 3-hydroxyacyl-CoA dehydrogenase (3-oxooctanoyl-CoA), EC 1.1.1.35
   3-Oxooctanoyl-CoA + H+ + NADH ⇌ (S)-3-Hydroxyoctanoyl-CoA + NAD+  (cytosol)
   Genes: WP_073785004.1 or WP_073785947.1 or WP_073789674.1 or WP_073790248.1

27. 3-hydroxyacyl-CoA dehydrogenase (3-oxooctanoyl-CoA), EC 1.1.1.35
   (S)-3-Hydroxyoctanoyl-CoA + NAD+ → 3-Oxooctanoyl-CoA + H+ + NADH  (cytosol)
   Genes: WP_073789674.1

28. Acetyl-CoA C-acyltransferase (octanoyl-CoA) (r), EC 2.3.1.9
   Acetyl-CoA + Octanoyl-CoA (n-C8:0CoA) ⇌ 3-Oxodecanoyl-CoA + CoA  (cytosol)
   Genes: OG711_RS06635 [WP_073782385_1] or OG711_RS16090 [WP_073783882_1] or OG711_RS09610 [WP_073789676_1]

29. 3-hydroxyacyl-CoA dehydrogenase (3-oxodecanoyl-CoA), EC 1.1.1.35
   3-Oxodecanoyl-CoA + H+ + NADH ⇌ (S)-3-Hydroxydecanoyl-CoA + NAD+  (cytosol)
   Genes: WP_073785004.1 or WP_073785947.1 or WP_073789674.1 or WP_073790248.1

30. 3-hydroxyacyl-CoA dehydratase (3-hydroxydecanoyl-CoA), EC 4.2.1.74
   (S)-3-Hydroxydecanoyl-CoA ⇌ Trans-Dec-2-enoyl-CoA + H2O  (cytosol)
   Genes: OG711_RS06570 [WP_073782401_1] or OG711_RS14940 [WP_073784191_1] or chcB [WP_073784634_1] or OG711_RS10030 [WP_073789511_1] or WP_073789674.1 or WP_073789876.1 or WP_073790670.1 or OG711_RS12015 [WP_073793122_1]

31. Acyl-CoA dehydrogenase (decanoyl-CoA), EC 1.3.99.3
   Decanoyl-CoA (n-C10:0CoA) + FAD ⇌ Trans-Dec-2-enoyl-CoA + FADH2  (cytosol)
   Genes: OG711_RS19710 [WP_073782782_1] or WP_073783926.1 or OG711_RS36965 [WP_073788272_1] or OG711_RS07290 [WP_073790234_1] or OG711_RS36080 [WP_079184643_1]

32. 3-hydroxyacyl-CoA dehydrogenase (3-oxodecanoyl-CoA), EC 1.1.1.35
   (S)-3-Hydroxydecanoyl-CoA + NAD+ → 3-Oxodecanoyl-CoA + H+ + NADH  (cytosol)
   Genes: WP_073789674.1

33. Acetyl-CoA C-acyltransferase (dodecanoyl-CoA) (r), EC 2.3.1.9
   Acetyl-CoA + Dodecanoyl-CoA (n-C12:0CoA) ⇌ 3-Oxotetradecanoyl-CoA + CoA  (cytosol)
   Genes: OG711_RS06635 [WP_073782385_1] or OG711_RS09610 [WP_073789676_1]

34. 3-hydroxyacyl-CoA dehydrogenase (3-oxotetradecanoyl-CoA), EC 1.1.1.35
   3-Oxotetradecanoyl-CoA + H+ + NADH ⇌ (S)-3-Hydroxytetradecanoyl-CoA + NAD+  (cytosol)
   Genes: WP_073785004.1 or WP_073785947.1 or WP_073789674.1 or WP_073790248.1

35. 3-hydroxyacyl-CoA dehydrogenase (3-oxotetradecanoyl-CoA), EC 1.1.1.35
   (S)-3-Hydroxytetradecanoyl-CoA + NAD+ → 3-Oxotetradecanoyl-CoA + H+ + NADH  (cytosol)
   Genes: WP_073789674.1

36. Acetyl-CoA C-acyltransferase (tetradecanoyl-CoA) (r), EC 2.3.1.9
   Acetyl-CoA + Tetradecanoyl-CoA (n-C14:0CoA) ⇌ 3-Oxohexadecanoyl-CoA + CoA  (cytosol)
   Genes: OG711_RS06635 [WP_073782385_1] or OG711_RS16090 [WP_073783882_1] or OG711_RS09610 [WP_073789676_1]

37. 3-hydroxyacyl-CoA dehydrogenase (3-oxohexadecanoyl-CoA), EC 1.1.1.35
   3-Oxohexadecanoyl-CoA + H+ + NADH ⇌ (S)-3-Hydroxyhexadecanoyl-CoA + NAD+  (cytosol)
   Genes: WP_073785004.1 or WP_073785947.1 or WP_073789674.1 or WP_073790248.1

38. 3-hydroxyacyl-CoA dehydrogenase (3-oxohexadecanoyl-CoA), EC 1.1.1.35
   (S)-3-Hydroxyhexadecanoyl-CoA + NAD+ → 3-Oxohexadecanoyl-CoA + H+ + NADH  (cytosol)
   Genes: WP_073789674.1

39. Acetyl-CoA acyltransferase (hexadecanoyl-CoA), (r)
   3-Oxooctadecanoyl-CoA + CoA ⇌ Acetyl-CoA + Palmitoyl-CoA (n-C16:0CoA)  (cytosol)
   Genes: OG711_RS06635 [WP_073782385_1] or OG711_RS09610 [WP_073789676_1]

40. Acetyl-CoA carboxylase, EC 6.4.1.2
   Acetyl-CoA + ATP + Bicarbonate → ADP + H+ + Malonyl-CoA + Phosphate  (cytosol)

41. Malonyl-CoA-ACP transacylase, EC 2.3.1.86
   Acyl carrier protein + Malonyl-CoA ⇌ CoA + Malonyl-[acyl-carrier protein]  (cytosol)
   Genes: WP_073793461.1 or WP_073794207.1

42. Beta-ketoacyl-ACP synthase, EC 2.3.1.86
   Acetyl-ACP + H+ + Malonyl-[acyl-carrier protein] → Acyl carrier protein + Acetoacetyl-ACP + CO2  (cytosol)
   Genes: WP_073787589.1 or WP_073793458.1 or WP_073793459.1 or fabF [WP_073793546_1] or OG711_RS33685 [WP_073794658_1] or WP_079184436.1 or (fabF [WP_073793546_1] and WP_079184436.1)

43. Acetyl-CoA ACP transacylase, EC 2.3.1.86
   Acyl carrier protein + Acetyl-CoA ⇌ Acetyl-ACP + CoA  (cytosol)
   Genes: WP_073787589.1 or WP_073793458.1 or WP_079184436.1 or (WP_073787587.1 and OG711_RS07035 [WP_073790331_1]) or (WP_073787587.1 and WP_079184436.1)

44. Beta-ketoacyl-ACP synthase (2), EC 2.3.1.180
   Acetyl-CoA + H+ + Malonyl-[acyl-carrier protein] → Acetoacetyl-ACP + CO2 + CoA  (cytosol)
   Genes: WP_073787589.1 or OG711_RS07035 [WP_073790331_1] or WP_079184436.1 or (fabF [WP_073793546_1] and WP_079184436.1)

45. 3-hydroxy-myristoyl-ACP synthesis
   Dodecanoyl-ACP (n-C12:0ACP) + 2 H+ + Malonyl-[acyl-carrier protein] + NADPH → (R)-3-Hydroxytetradecanoyl-[acyl-carrier protein] + Acyl carrier protein + CO2 + NADP+  (cytosol)
   Genes: (WP_073787589.1 and fabG [WP_073794883_1]) or (WP_073784329.1 and fabF [WP_073793546_1] and WP_079184436.1) or (WP_073786561.1 and fabF [WP_073793546_1] and WP_079184436.1) or (fabF [WP_073793546_1] and fabG [WP_073794883_1] and WP_079184436.1)

46. Malonyl-ACP decarboxylase, EC 4.1.1.87
   H+ + Malonyl-[acyl-carrier protein] → Acetyl-ACP + CO2  (cytosol)
   Genes: WP_073787589.1 or fabF [WP_073793546_1] or WP_079184436.1

47. Acetyl-CoA C-acyltransferase (decanoyl-CoA) (r), EC 2.3.1.9
   3-Oxododecanoyl-CoA + CoA → Acetyl-CoA + Decanoyl-CoA (n-C10:0CoA)  (cytosol)
   Genes: OG711_RS06635 [WP_073782385_1] or OG711_RS09610 [WP_073789676_1]

48. CDP-Diacylglycerol pyrophostatase (Ecoli)
   H2O + 0.02 CDPdiacylglycerol (E coli) → CMP + 2 H+ + 0.02 Phosphatidate (E.coli)  (cytosol)

49. CDP-Diacylglycerol synthetase (Ecoli)
   CTP + H+ + 0.02 Phosphatidate (E.coli) ⇌ Diphosphate + 0.02 CDPdiacylglycerol (E coli)  (cytosol)
   Genes: WP_079184551.1

50. 3-hydroxyacyl-CoA dehydrogenase (3-oxododecanoyl-CoA), EC 1.1.1.35
   3-Oxododecanoyl-CoA + H+ + NADH ⇌ (S)-3-Hydroxydodecanoyl-CoA + NAD+  (cytosol)
   Genes: WP_073785004.1 or WP_073785947.1 or WP_073789674.1 or WP_073790248.1

51. 3-hydroxyacyl-CoA dehydrogenase (3-oxododecanoyl-CoA), EC 1.1.1.35
   (S)-3-Hydroxydodecanoyl-CoA + NAD+ → 3-Oxododecanoyl-CoA + H+ + NADH  (cytosol)
   Genes: WP_073789674.1

52. 3-hydroxyacyl-CoA dehydrogenase (3-oxooctadecanoyl-CoA), peroxisomal, EC 1.1.1.35
   3-Oxooctadecanoyl-CoA + H+ + NADH ⇌ (S)-3-Hydroxyoctadecanoyl-CoA + NAD+  (cytosol)
   Genes: WP_073785004.1 or WP_073785947.1 or WP_073789674.1 or WP_073790248.1

53. 3-hydroxyacyl-CoA dehydrogenase (3-oxooctadecanoyl-CoA), EC 1.1.1.35
   (S)-3-Hydroxyoctadecanoyl-CoA + NAD+ → 3-Oxooctadecanoyl-CoA + H+ + NADH  (cytosol)
   Genes: WP_073789674.1